# GNAS
Organism: Homo sapiens
Evidence: text mining, prediction, high-throughput screens or automatic expansion of pathway diagrams; not curated as such by hand
Identifier: P84996
Protein name: Protein ALEX

Text-mined or predicted regulation:
- USF1 (Upstream stimulatory factor 1) induces transcription of GNAS [ExTRI; PMID 18192900]
- Transcription factors without a cited paper, each regulates transcription of GNAS: ATF1, BCL11A, BCL6, CBX2, CREB1, CREM, CTCFL, FOXJ2, HBP1, HMGN3, KDM5B, KLF9, MAX, MAZ, MBD2, MBD3, MYC, MYCN, NEUROD1, NFATC1, PAX5, PAX6, RARA, RFX5, SMAD5, SOX9, SP1, TBP, TFAP2A, ZBED1, ZFX, ZHX2, ZKSCAN1, ZNF207 [ReMap, DoRothEA confidence D]; ATF2, E2F1, FOXP2, MEF2B [HOCOMOCO, ReMap, DoRothEA confidence C]; CEBPA, EGR1, ESR1, ETS1, FOS, FOXA1, FOXP1, GATA3, MITF, STAT1, TFAP2C [PAZAR, DoRothEA confidence D]; CTCF [HOCOMOCO, JASPAR, PAZAR, DoRothEA confidence C]; E2F6 [JASPAR, ReMap, DoRothEA confidence C]; EP300 [ENCODE-distal]; SOX2 [JASPAR, PAZAR, DoRothEA confidence C]; SUZ12, TAF1 [ENCODE-proximal]